tRNA Charging in Vitreoscilla massiliensis CSUR P2036
Subsystem of AGORA2 Vitreoscilla massiliensis CSUR P2036, a genome-scale metabolic model of Vitreoscilla massiliensis CSUR P2036, version 2.01. It holds 3 reactions and 3 genes.

reaction | equation | compartment | EC | gene rule | PMID
PROTRS: Prolyl-tRNA synthetase | ATP + L-proline + tRNA(Pro) => AMP + Diphosphate + L-Prolyl-tRNA(Pro) | cytosol | 6.1.1.15 | BN3003_RS14795 | -
GLUTRR: glutamyl-tRNA reductase | L-Glutamyl-tRNA(Glu) + proton + Nicotinamide adenine dinucleotide phosphate - reduced => L-Glutamate 1-semialdehyde + Nicotinamide adenine dinucleotide phosphate + tRNA (Glu) | cytosol | 1.2.1.70 | BN3003_RS16745 | -
GLUTRS: Glutamyl-tRNA synthetase | ATP + L-glutamate + tRNA (Glu) => AMP + L-Glutamyl-tRNA(Glu) + Diphosphate | cytosol | 6.1.1.17 | BN3003_RS07325 | -

Genes: BN3003_RS16745, BN3003_RS07325, BN3003_RS14795